L-histidine biosynthesis in Desulfurispirillum indicum S5

Class: Amino-acid biosynthesis. Proteins placed by automatic annotation (unreviewed entries).

Sub-pathway: L-histidine from 5-phospho-alpha-D-ribose 1-diphosphate
Step 1 of 9: ATP phosphoribosyltransferase (EC 2.4.2.17). Genes: hisG (Selin_0275, E6W6N1)
  1-(5-phospho-beta-D-ribosyl)-ATP + diphosphate = 5-phospho-alpha-D-ribose 1-diphosphate + ATP [RHEA:18473]
Step 3 of 9: phosphoribosyl-AMP cyclohydrolase (EC 3.5.4.19); phosphoribosyl-ATP diphosphatase (EC 3.6.1.31). Genes: hisI (Selin_1495, E6W6Y5)
  1-(5-phospho-beta-D-ribosyl)-5'-AMP + H2O = 1-(5-phospho-beta-D-ribosyl)-5-[(5-phospho-beta-D-ribosylamino)methylideneamino]imidazole-4-carboxamide [RHEA:20049]
  1-(5-phospho-beta-D-ribosyl)-ATP + H2O = 1-(5-phospho-beta-D-ribosyl)-5'-AMP + diphosphate + H(+) [RHEA:22828]
Step 4 of 9: 1-(5-phosphoribosyl)-5-[(5-phosphoribosylamino)methylideneamino]imidazole-4-carboxamide isomerase (EC 5.3.1.16). Genes: hisA (Selin_1875, E6W1Q3)
  1-(5-phospho-beta-D-ribosyl)-5-[(5-phospho-beta-D-ribosylamino)methylideneamino]imidazole-4-carboxamide = 5-[(5-phospho-1-deoxy-D-ribulos-1-ylimino)methylamino]-1-(5-phospho-beta-D-ribosyl)imidazole-4-carboxamide [RHEA:15469]
Step 5 of 9: imidazole glycerol-phosphate synthase (EC 4.3.2.10). Genes: hisF (Selin_1955, E6W2D2)
  5-[(5-phospho-1-deoxy-D-ribulos-1-ylimino)methylamino]-1-(5-phospho-beta-D-ribosyl)imidazole-4-carboxamide + L-glutamine = D-erythro-1-(imidazol-4-yl)glycerol 3-phosphate + 5-amino-1-(5-phospho-beta-D-ribosyl)imidazole-4-carboxamide + L-glutamate + H(+) [RHEA:24793]
Step 5 of 9: imidazole glycerol-phosphate synthase (EC 4.3.2.10); glutaminase (EC 3.5.1.2). Genes: hisH (Selin_1876, E6W1Q4)
  5-[(5-phospho-1-deoxy-D-ribulos-1-ylimino)methylamino]-1-(5-phospho-beta-D-ribosyl)imidazole-4-carboxamide + L-glutamine = D-erythro-1-(imidazol-4-yl)glycerol 3-phosphate + 5-amino-1-(5-phospho-beta-D-ribosyl)imidazole-4-carboxamide + L-glutamate + H(+) [RHEA:24793]
  L-glutamine + H2O = L-glutamate + NH4(+) [RHEA:15889]
Step 6 of 9: imidazoleglycerol-phosphate dehydratase (EC 4.2.1.19). Genes: hisB (Selin_1877, E6W1Q5)
  D-erythro-1-(imidazol-4-yl)glycerol 3-phosphate = 3-(imidazol-4-yl)-2-oxopropyl phosphate + H2O [RHEA:11040]
Step 7 of 9: histidinol-phosphate transaminase (EC 2.6.1.9). Genes: hisC (Selin_0722, E6W1T4)
  L-histidinol phosphate + 2-oxoglutarate = 3-(imidazol-4-yl)-2-oxopropyl phosphate + L-glutamate [RHEA:23744]
Step 8 of 9: histidinol-phosphatase (EC 3.1.3.15). Genes: Selin_0113 (E6W5E1), Selin_0253 (E6W6K9)
  L-histidinol phosphate + H2O = L-histidinol + phosphate [RHEA:14465]
Step 9 of 9: histidinol dehydrogenase (EC 1.1.1.23). Genes: hisD (Selin_1974, E6W2F1)
  L-histidinol + 2 NAD(+) + H2O = L-histidine + 2 NADH + 3 H(+) [RHEA:20641]

Not placed at a step:
Other members. Genes: hisZ (Selin_0176, E6W5Z4)
